A KEGG organism pathway
Organism: Nannospalax galili (Upper Galilee mountains blind mole rat) (Eukaryotes > Animals > Mammals > Rodents)
Derived from the reference map by orthology, which does not show that the pathway is active here.

[Interactions and regulation (reference wiring, genes placed by orthology)]
- Angiotensin II activates Agtr1/103737006 [AGTR1].
- Ace2 has lost its interaction with Angiotensin (1-7).
- Angiotensin (1-7) has lost its interaction with Mas1.
- Cybb activates Superoxide/Hydrogen peroxide.
- Superoxide/Hydrogen peroxide activates Nfkb1/Rela.
- Nfkb1/Rela induces expression of Tnf, Il6, Il1b, Il12a/Il12b, Mmp3, 103731579 [MMP1]/103731678 [MMP1], 103746069 [CCL2] and Cxcl8.
- Tnf activates Tnfrsf1a.
- Tnfrsf1a indirectly activates Nfkbia/Nfkbib.
- Hbegf activates Egfr.
- Adam17 activates Tnf, Hbegf and Il6r.
- RNA has lost its interaction with the complex of Rps2 group (Rps2, Rps3, Rps3a, Rps4x, Rps5, Rps6, Rps7, Rps8, Rps9, Rps11, Rps12, Rps13, Rps15, Rps15a, Rps16, Rps17, Rps18, Rps19, Rps20, Rps21, Rps23, Rps24, Rps27a, Rps28, Rps29, Fau, Rpsa, 103734663 [RP-S2e], 103737777 [RP-S4e], 103749247 [RP-S8e], 103739685 [RP-S10e], 103734122 [RP-S11e], 108491079 [RP-S13e], 103751139 [RP-S14e], 103738210 [RP-S15Ae], 103750983 [RP-S21e], 108490580 [RP-S27e], 103751286 [RP-S28e], 103751323 [RP-S30e]) + Rpl3 group (Rpl3, Rpl3l, Rpl4, Rpl5, Rpl6, Rpl7, Rpl7a, Rpl8, Rpl9, Rpl10, Rpl10a, Rpl11, Rpl12, Rpl13, Rpl13a, Rpl14, Rpl15, Rpl17, Rpl18, Rpl18a, Rpl19, Rpl21, Rpl22, Rpl22l1, Rpl23, Rpl23a, Rpl24, Rsl24d1, Rpl26l1, Rpl26, Rpl27, Rpl27a, Rpl28, Rpl31, Rpl32, Rpl34, Rpl35, Rpl35a, Rpl36, Rpl37, Rpl38, Uba52, Rplp0, Rplp1, Rplp2, 103734025 [RP-L3e], 103733630 [RP-L5e], 103733995 [RP-L10e], 103741285 [RP-L11e], 108491482 [RP-L17e], 103733253 [RP-L23e], 103734990 [RP-L26e], 103726167 [RP-L35e], 108490966 [RP-L35Ae], 103733663 [RP-L37Ae], 103747586 [RP-L40e], 108490343 [RP-L40e], 103746226 [RP-L44e], 103746938 [RP-LP1]).
- Il6 activates Il6r.
- Il6r activates Il6st.
- Il6st activates Jak1.
- Jak1 activates Stat3.
- Stat3 activates Nfkb1/Rela.
- Il6 activates the complex of Il6r + Il6st.
- The complex of Il6r + Il6st activates Jak1.
- 103726091 [IGH]/103751925 [IGH] binds Fcgr2a.
- Fcgr2a activates Syk.
- Fcgr2a indirectly activates Mapk3 group (Mapk3, Mapk1, Mapk12, Mapk11, Mapk13, Mapk14).
- Syk activates Pik3cd group (Pik3cd, Pik3ca, Pik3cb, Pik3r2, Pik3r3, Pik3r1) and Plcg1/Plcg2/103725694 [PLCG2].
- Plcg1/Plcg2/103725694 [PLCG2] activates Diacylglycerol.
- Diacylglycerol activates Prkca/Prkcb/Prkcg.
- Tlr2/Tlr4 activates Myd88.
- Myd88 activates Irak1/Irak4.
- Irak1/Irak4 activates Traf6.
- Traf6 activates the complex of Map3k7 + Tab2.
- Tlr7/Tlr8 activates Irak1/Irak4.
- Tlr3 activates Traf3.
- Traf3 activates the complex of Ikbke + Tbk1.
- The complex of Ikbke + Tbk1 activates Irf3 by phosphorylation.
- Irf3 induces expression of 103731654 [IFNA] group (103731654 [IFNA], 103732546 [IFNA], 103736148 [IFNA], 103746653 [IFNA], 103746654 [IFNA]) and Ifnb1/103746144 [IFNB].
- Map3k7 indirectly activates Mapk8/Mapk10/Mapk9.
- Map3k7 activates Chuk/Ikbkb/Ikbkg by phosphorylation.
- Mapk8/Mapk10/Mapk9 activates Jun/Fos by phosphorylation.
- Chuk/Ikbkb/Ikbkg phosphorylates Nfkbib/Nfkbia.
- Nfkb1/Rela induces expression of Nlrp3.
- Isg15 binds Ifih1.
- Ifih1 activates Mavs.
- Mavs activates Traf3.
- Rigi activates Mavs.
- Casp1 activates Il1b.
- Isg15 binds Irf3.
- Cgas activates Cyclic GMP-AMP.
- Cyclic GMP-AMP activates Sting1.
- Sting1 binds Tbk1.
- Tbk1 activates Irf3.
- Ifnar2/103736454 [IFNAR1] binds Jak1/Tyk2.
- Jak1/Tyk2 activates Stat1 and Stat2 by phosphorylation.
- Stat2 binds Irf9.
- Irf9 induces expression of Adar, Oas3 group (Oas3, 103745552 [OAS], 103745585 [OAS], 103745587 [OAS]), Mx1/103728256 [MX] and Eif2ak2.
- Stat1 binds Irf9.
- 103726091 [IGH]/103751925 [IGH] binds C1qa group (C1qa, C1qb, C1qc, C1r, C1s).
- C1qa group activates C2 and C4a.
- Cfb activates C3.
- C3 activates C3ar1.
- 103734494 [C5] activates C6 group (C6, C7, C8a, C8b, C8g, C9, 103734494 [C5], 103728304 [C8G]) and C5ar1.
- C5ar1 indirectly activates Selp and Vwf.
- C7 group (C6, C7, C8a, C8b, C8g, C9, 103728304 [C8G]) activates C6 group.
- Mbl2/103747423 [MBL] activates Masp1/Masp2.
- Masp1/Masp2 activates Masp1 and F2.
- Masp1 activates Cfd.
- Cfd activates C3.
- F2 activates F13a1/F13b.

[Genes]
- Pik3cd (103733121): phosphatidylinositol-4,5-bisphosphate 3-kinase catalytic subunit delta [K00922; EC 2.7.1.153]
- Pik3ca (103738596): phosphatidylinositol-4,5-bisphosphate 3-kinase catalytic subunit alpha [K00922; EC 2.7.1.153]
- Pik3cb (103742946): phosphatidylinositol-4,5-bisphosphate 3-kinase catalytic subunit beta [K00922; EC 2.7.1.153]
- Plcg1 (103747244): phospholipase C gamma 1 [K01116; EC 3.1.4.11]
- 103744762: angiotensin-converting enzyme [K01283; EC 3.4.15.1]
- 103744772: angiotensin-converting enzyme-like [K01283; EC 3.4.15.1]
- F2 (103742495): coagulation factor II, thrombin [K01313; EC 3.4.21.5]
- C1r (103727485): complement C1r [K01330; EC 3.4.21.41]
- C1s (103727488): complement C1s [K01331; EC 3.4.21.42]
- C2 (103724419): complement C2 [K01332; EC 3.4.21.43]
- Cfd (103737401): complement factor D [K01334; EC 3.4.21.46]
- Cfb (108490121): complement factor B [K01335; EC 3.4.21.47]
- Casp1 (103743236): caspase 1 [K01370; EC 3.4.22.36]
- 103731579: interstitial collagenase A-like [K01388; EC 3.4.24.7]
- 103731678: interstitial collagenase-like [K01388; EC 3.4.24.7]
- Mmp3 (103731587): matrix metallopeptidase 3 [K01394; EC 3.4.24.17]
- Nfkb1 (103728077): nuclear factor kappa B subunit 1 [K02580]
- Nfkbib (103750726): NFKB inhibitor beta [K02581]
- Pik3r2 (103726879): phosphoinositide-3-kinase regulatory subunit 2 [K02649]
- Pik3r3 (103730305): phosphoinositide-3-kinase regulatory subunit 3 [K02649]
- Pik3r1 (103738715): phosphoinositide-3-kinase regulatory subunit 1 [K02649]
- Prkca (103742202): protein kinase C alpha [K02677; EC 2.7.11.13]
- Rpl10a (103739669): large subunit ribosomal protein L10Ae [K02865]
- Rpl10 (103731218): large subunit ribosomal protein L10e [K02866]
- 103733995: large subunit ribosomal protein L10e [K02866]
- 103741285: large subunit ribosomal protein L11e [K02868]
- Rpl11 (103746414): large subunit ribosomal protein L11e [K02868]
- Rpl12 (103727223): large subunit ribosomal protein L12e [K02870]
- Rpl13a (103743665): large subunit ribosomal protein L13Ae [K02872]
- Rpl13 (103739994): large subunit ribosomal protein L13e [K02873]
- Rpl14 (103747124): large subunit ribosomal protein L14e [K02875]
- Rpl15 (103734268): large subunit ribosomal protein L15e [K02877]
- Rpl17 (103730443): large subunit ribosomal protein L17e [K02880]
- 108491482: large subunit ribosomal protein L17e [K02880]
- Rpl18a (103726886): large subunit ribosomal protein L18Ae [K02882]
- Rpl18 (103743620): large subunit ribosomal protein L18e [K02883]
- Rpl19 (103743811): large subunit ribosomal protein L19e [K02885]
- Rpl21 (103727244): large subunit ribosomal protein L21e [K02889]
- Rpl22 (103725120): large subunit ribosomal protein L22e [K02891]
- Rpl22l1 (103731698): large subunit ribosomal protein L22e [K02891]
- Rpl23a (103730462): large subunit ribosomal protein L23Ae [K02893]
- 103733253: large subunit ribosomal protein L23e [K02894]
- Rpl23 (103743805): large subunit ribosomal protein L23e [K02894]
- Rpl24 (103736262): large subunit ribosomal protein L24e [K02896]
- Rsl24d1 (103745794): large subunit ribosomal protein L24e [K02896]
- 103734990: large subunit ribosomal protein L26e [K02898]
- Rpl26l1 (103748195): large subunit ribosomal protein L26e [K02898]
- Rpl26 (103752087): large subunit ribosomal protein L26e [K02898]
- Rpl27a (103750388): large subunit ribosomal protein L27Ae [K02900]
- Rpl27 (103735924): large subunit ribosomal protein L27e [K02901]
- Rpl28 (103744809): large subunit ribosomal protein L28e [K02903]
- Rpl31 (103744172): large subunit ribosomal protein L31e [K02910]
- Rpl32 (103751455): large subunit ribosomal protein L32e [K02912]
- Rpl34 (103742509): large subunit ribosomal protein L34e [K02915]
- Rpl35a (103738527): large subunit ribosomal protein L35Ae [K02917]
- 108490966: large subunit ribosomal protein L35Ae [K02917]
- 103726167: large subunit ribosomal protein L35e [K02918]
- Rpl35 (103726943): large subunit ribosomal protein L35e [K02918]
- Rpl36 (103737206): large subunit ribosomal protein L36e [K02920]
- 103733663: 60S ribosomal protein L37a-like [K02921]
- Rpl37 (103741339): large subunit ribosomal protein L37e [K02922]
- Rpl38 (103732770): large subunit ribosomal protein L38e [K02923]
- 103734025: large subunit ribosomal protein L3e [K02925]
- Rpl3 (103748569): large subunit ribosomal protein L3e [K02925]
- Rpl3l (103752440): large subunit ribosomal protein L3e [K02925]
- Uba52 (103726864): ubiquitin-60S ribosomal protein L40 [K02927]
- 103747586: ubiquitin-60S ribosomal protein L40-like [K02927]
- 108490343: ubiquitin-like [K02927]
- 103746226: 60S ribosomal protein L36a-like [K02929]
- Rpl4 (103736803): large subunit ribosomal protein L4e [K02930]
- Rpl5 (103728842): ribosomal protein L5 [K02932]
- 103733630: 60S ribosomal protein L5-like [K02932]
- Rpl6 (103745561): large subunit ribosomal protein L6e [K02934]
- Rpl7a (103742805): ribosomal protein L7a [K02936]
- Rpl7 (103746617): large subunit ribosomal protein L7e [K02937]
- Rpl8 (103735228): large subunit ribosomal protein L8e [K02938]
- Rpl9 (103734341): large subunit ribosomal protein L9e [K02940]
- Rplp0 (103739964): large subunit ribosomal protein LP0 [K02941]
- Rplp1 (103736828): large subunit ribosomal protein LP1 [K02942]
- 103746938: large subunit ribosomal protein LP1 [K02942]
- Rplp2 (108489987): large subunit ribosomal protein LP2 [K02943]
- 103739685: small subunit ribosomal protein S10e [K02947]
- 103734122: small subunit ribosomal protein S11e [K02949]
- Rps11 (103743666): small subunit ribosomal protein S11e [K02949]
- Rps12 (103724919): small subunit ribosomal protein S12e [K02951]
- Rps13 (103750435): small subunit ribosomal protein S13e [K02953]
- 108491079: small subunit ribosomal protein S13e [K02953]
- 103751139: 40S ribosomal protein S14 [K02955]
- Rps15a (103728936): small subunit ribosomal protein S15Ae [K02957]
- 103738210: small subunit ribosomal protein S15Ae [K02957]
- Rps15 (103737326): small subunit ribosomal protein S15e [K02958]
- Rps16 (103750742): small subunit ribosomal protein S16e [K02960]
- Rps17 (103737597): small subunit ribosomal protein S17e [K02962]
- Rps18 (103739710): small subunit ribosomal protein S18e [K02964]
- Rps19 (103744615): small subunit ribosomal protein S19e [K02966]
- Rps20 (103734184): small subunit ribosomal protein S20e [K02969]
- Rps21 (103742238): small subunit ribosomal protein S21e [K02971]
- 103750983: small subunit ribosomal protein S21e [K02971]
- Rps23 (103750260): small subunit ribosomal protein S23e [K02973]
- Rps24 (103747426): small subunit ribosomal protein S24e [K02974]
- Rps27a (103725707): ribosomal protein S27a [K02977]
- 108490580: 40S ribosomal protein S27-like [K02978]
- 103751286: small subunit ribosomal protein S28e [K02979]
- Rps28 (108491388): small subunit ribosomal protein S28e [K02979]
- Rps29 (103731530): small subunit ribosomal protein S29e [K02980]
- 103734663: small subunit ribosomal protein S2e [K02981]
- Rps2 (103752444): small subunit ribosomal protein S2e [K02981]
- Fau (103724974): FAU, ubiquitin like and ribosomal protein S30 fusion [K02983]
- 103751323: 40S ribosomal protein S30-like [K02983]
- Rps3a (103750973): small subunit ribosomal protein S3Ae [K02984]
- Rps3 (103743026): small subunit ribosomal protein S3e [K02985]
- 103737777: small subunit ribosomal protein S4e [K02987]
- Rps4x (103751940): small subunit ribosomal protein S4e [K02987]
- Rps5 (103725470): small subunit ribosomal protein S5e [K02989]
- Rps6 (103743962): ribosomal protein S6 [K02991]
- Rps7 (103747647): small subunit ribosomal protein S7e [K02993]
- Rps8 (103746589): small subunit ribosomal protein S8e [K02995]
- 103749247: small subunit ribosomal protein S8e [K02995]
- Rps9 (103729682): small subunit ribosomal protein S9e [K02997]
- Rpsa (103747118): small subunit ribosomal protein SAe [K02998]
- Tnf (103724452): tumor necrosis factor [K03156]
- Tnfrsf1a (103727530): TNF receptor superfamily member 1A [K03158]
- Traf3 (103727622): TNF receptor associated factor 3 [K03174]
- Traf6 (103749513): TNF receptor associated factor 6 [K03175; EC 2.3.2.27]
- Vwf (103727534): von Willebrand factor [K03900]
- Fga (103750994): fibrinogen alpha chain [K03903]
- Fgb (103750993): fibrinogen beta chain [K03904]
- Fgg (103750995): fibrinogen gamma chain [K03905]
- F13b (103732850): coagulation factor XIII B polypeptide [K03906]
- F13a1 (103732915): coagulation factor XIII A chain [K03917; EC 2.3.2.13]
- C1qa (103746398): complement C1q A chain [K03986]
- C1qb (103746400): complement C1q B chain [K03987]
- C1qc (103746399): complement C1q C chain [K03988]
- C4a (103724415): complement C4-A-like [K03989]
- C3 (103737182): complement C3 [K03990]
- Mbl2 (103732511): mannose binding lectin 2 [K03991]
- 103747423: mannose-binding protein A-like [K03991]
- Masp1 (103750158): mannan binding lectin serine peptidase 1 [K03992; EC 3.4.21.-]
- Masp2 (103733193): mannan binding lectin serine peptidase 2 [K03993; EC 3.4.21.104]
- 103734494: complement C5-like [K03994]
- C6 (103741375): complement C6 [K03995]
- C7 (103741372): complement C7 [K03996]
- C8a (103732494): complement C8 alpha chain [K03997]
- C8b (103732454): complement C8 beta chain [K03998]
- 103728304: complement component 8 subunit gamma [K03999]
- C8g (103741184): complement C8 gamma chain [K03999]
- C9 (103741368): complement C9 [K04000]
- C3ar1 (103727473): complement C3a receptor 1 [K04009]
- C5ar1 (103724910): complement C5a receptor 1 [K04010]
- 103737006: type-1 angiotensin II receptor [K04166]
- Agtr1 (103745994): angiotensin II receptor type 1 [K04166]
- Mas1 (103734801): MAS1 proto-oncogene, G protein-coupled receptor [K04303]
- Egfr (103748852): epidermal growth factor receptor [K04361; EC 2.7.10.1]
- Mapk3 (103726390): mitogen-activated protein kinase 3 [K04371; EC 2.7.11.24]
- Mapk1 (103741442): mitogen-activated protein kinase 1 [K04371; EC 2.7.11.24]
- Fos (103747342): Fos proto-oncogene, AP-1 transcription factor subunit [K04379]
- Tab2 (103731917): TGF-beta activated kinase 1/MAP3K7 binding protein 2 [K04404]
- Map3k7 (103739547): mitogen-activated protein kinase kinase kinase 7 [K04427; EC 2.7.11.25]
- Mapk8 (103735023): mitogen-activated protein kinase 8 [K04440; EC 2.7.11.24]
- Mapk10 (103748972): mitogen-activated protein kinase 10 [K04440; EC 2.7.11.24]
- Mapk9 (103749366): mitogen-activated protein kinase 9 [K04440; EC 2.7.11.24]
- Mapk12 (103735473): mitogen-activated protein kinase 12 [K04441; EC 2.7.11.24]
- Mapk11 (103735474): mitogen-activated protein kinase 11 [K04441; EC 2.7.11.24]
- Mapk13 (103739659): mitogen-activated protein kinase 13 [K04441; EC 2.7.11.24]
- Mapk14 (103739660): mitogen-activated protein kinase 14 [K04441; EC 2.7.11.24]
- Jun (103737138): Jun proto-oncogene, AP-1 transcription factor subunit [K04448]
- Chuk (103743976): conserved helix-loop-helix ubiquitous kinase [K04467; EC 2.7.11.10]
- Il1b (103739899): interleukin 1 beta [K04519]
- Stat3 (103735896): signal transducer and activator of transcription 3 [K04692]
- Irf9 (103739430): interferon regulatory factor 9 [K04693]
- Myd88 (103744662): myeloid differentiation primary response 88 [K04729]
- Irak1 (103731212): interleukin 1 receptor associated kinase 1 [K04730; EC 2.7.11.1]
- Irak4 (103728592): interleukin 1 receptor associated kinase 4 [K04733; EC 2.7.11.1]
- Nfkbia (103734016): NFKB inhibitor alpha [K04734]
- Rela (103724994): RELA proto-oncogene, NF-kB subunit [K04735]
- Il6r (103751364): interleukin 6 receptor [K05055]
- Il6st (103739911): interleukin 6 signal transducer [K05060]
- 103736454: interferon receptor 1 [K05130]
- Ifnar2 (103736458): interferon alpha and beta receptor subunit 2 [K05131]
- Tlr3 (103750490): toll like receptor 3 [K05401]
- Tlr7 (103749969): toll-like receptor 7 [K05404]
- Il6 (103740849): interleukin 6 [K05405]
- Il12a (103745345): interleukin 12A [K05406]
- Tbk1 (103730726): TANK binding kinase 1 [K05410; EC 2.7.11.10]
- Irf3 (103743674): interferon regulatory factor 3 [K05411]
- 103731654: interferon alpha-13-like [K05414]
- 103732546: interferon alpha-13-like [K05414]
- 103736148: interferon alpha-12-like [K05414]
- 103746653: interferon alpha-12-like [K05414]
- 103746654: interferon alpha-1-like [K05414]
- Ifnb1 (103743951): interferon beta 1 [K05415]
- 103746144: interferon beta-like [K05415]
- Csf3 (103731111): colony stimulating factor 3 [K05423]
- Il12b (103724546): interleukin 12B [K05425]
- Csf2 (103747042): colony stimulating factor 2 [K05427]
- Il2 (103746951): interleukin 2 [K05429]
- Syk (103745419): spleen associated tyrosine kinase [K05855; EC 2.7.10.2]
- 103725694: 1-phosphatidylinositol 4,5-bisphosphate phosphodiesterase gamma-2-like [K05859; EC 3.1.4.11]
- Plcg2 (103748739): 1-phosphatidylinositol 4,5-bisphosphate phosphodiesterase gamma-2 [K05859; EC 3.1.4.11]
- Adam17 (103747629): ADAM metallopeptidase domain 17 [K06059; EC 3.4.24.86]
- Fcgr2a (103746769): Fc fragment of IgG receptor IIa [K06472]
- Selp (103727102): selectin, platelet [K06496]
- Nrp1 (103745647): neuropilin 1 [K06724]
- 103726091: putative V-set and immunoglobulin domain-containing-like protein IGHV4OR15-8 [K06856]
- 103751925: putative V-set and immunoglobulin domain-containing-like protein IGHV4OR15-8 [K06856]
- Ikbkb (103726621): inhibitor of nuclear factor kappa B kinase subunit beta [K07209; EC 2.7.11.10]
- Ikbkg (103731232): inhibitor of nuclear factor kappa B kinase subunit gamma [K07210]
- Ikbke (103725939): inhibitor of nuclear factor kappa B kinase subunit epsilon [K07211; EC 2.7.11.10]
- Hbegf (103743072): heparin binding EGF like growth factor [K08523]
- Tmprss2 (103729360): transmembrane protease, serine 2 [K09633; EC 3.4.21.122]
- Ace2 (103740288): angiotensin I converting enzyme 2 [K09708; EC 3.4.17.23]
- Cxcl8 (103742429): C-X-C motif chemokine ligand 8 [K10030]
- Tlr2 (103750991): toll like receptor 2 [K10159]
- Tlr4 (103734505): toll like receptor 4 [K10160]
- Tlr8 (103749968): toll-like receptor 8 [K10170]
- Jak1 (103732475): Janus kinase 1 [K11217; EC 2.7.10.2]
- Tyk2 (103747562): tyrosine kinase 2 [K11219; EC 2.7.10.2]
- Stat1 (103736156): signal transducer and activator of transcription 1 [K11220]
- Stat2 (103746519): signal transducer and activator of transcription 2 [K11221]
- Isg15 (103749728): ISG15 ubiquitin-like modifier [K12159]
- Rigi (103748447): DExD\/H-box helicase 58 [K12646; EC 5.6.2.6]
- Ifih1 (103744095): interferon induced with helicase C domain 1 [K12647; EC 5.6.2.6]
- Mavs (103743123): mitochondrial antiviral-signaling protein [K12648]
- Sting1 (103743083): transmembrane protein 173 [K12654]
- Cxcl10 (103742446): C-X-C motif chemokine ligand 10 [K12671]
- Nlrp3 (103739968): NLR family pyrin domain containing 3 [K12800]
- Adar (103751329): adenosine deaminase, RNA specific [K12968; EC 3.5.4.37]
- 103745552: 2'-5'-oligoadenylate synthase 1A [K14216; EC 2.7.7.84]
- 103745585: 2'-5'-oligoadenylate synthase 2-like [K14216; EC 2.7.7.84]
- Oas3 (103745586): 2'-5'-oligoadenylate synthetase 3 [K14216; EC 2.7.7.84]
- 103745587: 2'-5'-oligoadenylate synthase 1A-like [K14216; EC 2.7.7.84]
- 103746069: C-C motif chemokine 2-like [K14624]
- 103728256: interferon-induced GTP-binding protein Mx2-like [K14754]
- Mx1 (103748455): MX dynamin like GTPase 1 [K14754]
- Eif2ak2 (103725269): eukaryotic translation initiation factor 2 alpha kinase 2 [K16195; EC 2.7.11.1]
- Cgas (103744364): Mab-21 domain containing 1 [K17834; EC 2.7.7.86]
- Prkcb (103746928): protein kinase C beta [K19662; EC 2.7.11.13]
- Prkcg (103729666): protein kinase C gamma [K19663; EC 2.7.11.13]
- Cybb (103734151): cytochrome b-245 heavy chain [K21421; EC 1.-.-.-]

The pathway described above: Coronavirus disease - COVID-19 - Nannospalax galili (Upper Galilee mountains blind mole rat)
KEGG pathway ngi05171
Class: Human Diseases > Infectious disease: viral
